Pathway: Cysteine and methionine metabolism - Mucilaginibacter xinganensis
KEGG pathway muc00270
Organism: Mucilaginibacter xinganensis (Prokaryotes > Bacteria > Bacteroidota > Mucilaginibacter)
Genes are placed on KEGG's reference pathway by orthology. The organism may not use every step.
Class: Metabolism > Amino acid metabolism

[Methionine degradation (module M00035, complete in this genome)]
(1) L-Methionine => S-Adenosyl-L-methionine. Orthophosphate + Diphosphate + S-Adenosyl-L-methionine <=> ATP + L-Methionine + H2O (R00177, EC 2.5.1.6). Catalysed by S-adenosylmethionine synthetase: MuYL_4228.
(2) S-Adenosyl-L-methionine => S-Adenosyl-L-homocysteine. S-Adenosyl-L-methionine + DNA cytosine <=> S-Adenosyl-L-homocysteine + 5-Methylcytosine in DNA (R04858, EC 2.1.1.37). Catalysed by DNA (cytosine-5)-methyltransferase 1: MuYL_0612, MuYL_2485, MuYL_4650.
(3) S-Adenosyl-L-homocysteine => L-Homocysteine. S-Adenosyl-L-homocysteine + H2O <=> Adenosine + L-Homocysteine (R00192, EC 3.13.2.1). Catalysed by adenosylhomocysteinase: MuYL_4462.
(4) L-Serine + L-Homocysteine => L-Cystathionine. L-Serine + L-Homocysteine <=> L-Cystathionine + H2O (R01290, EC 4.2.1.22). Catalysed by cystathionine beta-synthase: MuYL_1946.

[Methionine biosynthesis, aspartate => homoserine => methionine (module M00017, partly present)]
(1) L-Aspartate => 4-Phospho-L-aspartate. ATP + L-Aspartate <=> ADP + 4-Phospho-L-aspartate (R00480, EC 2.7.2.4). Catalysed by aspartate kinase: MuYL_2147, MuYL_3051, MuYL_3534; bifunctional aspartokinase / homoserine dehydrogenase 1: MuYL_1541.
(2) 4-Phospho-L-aspartate => L-Aspartate 4-semialdehyde. L-Aspartate 4-semialdehyde + Orthophosphate + NADP+ <=> 4-Phospho-L-aspartate + NADPH + H+ (R02291, EC 1.2.1.11). Catalysed by aspartate-semialdehyde dehydrogenase: MuYL_3895.
(3) L-Aspartate 4-semialdehyde <=> L-Homoserine. L-Homoserine + NAD+ <=> L-Aspartate 4-semialdehyde + NADH + H+ (R01773, EC 1.1.1.3). Catalysed by homoserine dehydrogenase: MuYL_2728; bifunctional aspartokinase / homoserine dehydrogenase 1: MuYL_1541. Alternatively: L-Homoserine + NADP+ <=> L-Aspartate 4-semialdehyde + NADPH + H+ (R01775, EC 1.1.1.3). Catalysed by homoserine dehydrogenase: MuYL_2728; bifunctional aspartokinase / homoserine dehydrogenase 1: MuYL_1541.
(4) L-Homoserine <=> O-Succinyl-L-homoserine. Succinyl-CoA + L-Homoserine <=> CoA + O-Succinyl-L-homoserine (R01777, EC 2.3.1.46). Catalysed by homoserine O-acetyltransferase/O-succinyltransferase: MuYL_2729.
(5) O-Succinyl-L-homoserine => L-Cystathionine. O-Succinyl-L-homoserine + L-Cysteine <=> L-Cystathionine + Succinate (R03260, EC 2.5.1.48). Catalysed by cystathionine gamma-synthase: MuYL_2733.
(6) From the product of step 3: L-Homoserine => O-Phospho-L-homoserine. ATP + L-Homoserine <=> ADP + O-Phospho-L-homoserine (R01771, EC 2.7.1.39). Catalysed by homoserine kinase: MuYL_1540.
(7) O-Phospho-L-homoserine => L-Cystathionine. Reaction R13363. No gene is listed for this step.
(8) L-Cystathionine => L-Homocysteine. Reaction R01286. No gene is listed for this step.
(9) L-Homocysteine => L-Methionine. 5-Methyltetrahydrofolate + L-Homocysteine <=> Tetrahydrofolate + L-Methionine (R00946, EC 2.1.1.13). Catalysed by 5-methyltetrahydrofolate--homocysteine methyltransferase: MuYL_3617. Alternatively: 5-Methyltetrahydropteroyltri-L-glutamate + L-Homocysteine <=> Tetrahydropteroyltri-L-glutamate + L-Methionine (R04405, EC 2.1.1.14). Catalysed by 5-methyltetrahydropteroyltriglutamate--homocysteine methyltransferase: MuYL_3831.

[Further reactions]
- L-Cystathionine <=> L-Cysteine. L-Cystathionine + H2O <=> L-Cysteine + Ammonia + 2-Oxobutanoate (R01001, EC 4.4.1.1). Catalysed by cystathionine gamma-lyase: MuYL_2164.
- L-Serine <=> O-Acetyl-L-serine. L-Serine + Acetyl-CoA <=> O-Acetyl-L-serine + CoA (R00586, EC 2.3.1.30). Catalysed by serine O-acetyltransferase: MuYL_0419, MuYL_2054.
- Methanethiol => L-Methionine. O-Acetyl-L-homoserine + Methanethiol <=> L-Methionine + Acetate (R00651, EC 2.5.1.49). Catalysed by O-acetylhomoserine (thiol)-lyase: MuYL_1545, MuYL_2730.
- L-Homoserine => O-Acetyl-L-homoserine. Acetyl-CoA + L-Homoserine <=> CoA + O-Acetyl-L-homoserine (R01776, EC 2.3.1.31). Catalysed by homoserine O-acetyltransferase/O-succinyltransferase: MuYL_2729.
- O-Acetyl-L-homoserine => L-Homocysteine. O-Acetyl-L-homoserine + Hydrogen sulfide <=> L-Homocysteine + Acetate (R01287, EC 2.5.1.49). Catalysed by O-acetylhomoserine (thiol)-lyase: MuYL_1545, MuYL_2730.
- O-Acetyl-L-homoserine => L-Homocysteine. O-Acetyl-L-homoserine + Thiosulfate + Thioredoxin + H+ <=> L-Homocysteine + Sulfite + Thioredoxin disulfide + Acetate (R02026). Catalysed by cystathionine gamma-synthase: MuYL_2733; O-acetylhomoserine (thiol)-lyase: MuYL_1545, MuYL_2730.
- O-Acetyl-L-homoserine => L-Cystathionine. O-Acetyl-L-homoserine + L-Cysteine <=> L-Cystathionine + Acetate (R03217, EC 2.5.1.48). Catalysed by cystathionine gamma-synthase: MuYL_2733.
- O-Succinyl-L-homoserine => 2-Oxobutanoate. O-Succinyl-L-homoserine + H2O <=> 2-Oxobutanoate + Succinate + Ammonia (R00999, EC 2.5.1.48). Catalysed by cystathionine gamma-synthase: MuYL_2733.
- 2-Oxobutanoate <=> (S)-2-Aminobutanoate. (S)-2-Aminobutanoate + 2-Oxoglutarate <=> 2-Oxobutanoate + L-Glutamate (R10991, EC 2.6.1.42). Catalysed by branched-chain amino acid aminotransferase: MuYL_0862, MuYL_1437, MuYL_1616.
- O-Succinyl-L-homoserine => L-Homocysteine. O-Succinyl-L-homoserine + Hydrogen sulfide <=> L-Homocysteine + Succinate (R01288, EC 2.5.1.48). Catalysed by cystathionine gamma-synthase: MuYL_2733.
- L-Cysteine <=> Pyruvate. L-Cysteine + H2O <=> Hydrogen sulfide + Pyruvate + Ammonia (R00782, EC 4.4.1.1). Catalysed by cystathionine gamma-lyase: MuYL_2164.
- 3-Sulfino-L-alanine => 3-Sulfinylpyruvate. 3-Sulfino-L-alanine + 2-Oxoglutarate <=> 3-Sulfinylpyruvate + L-Glutamate (R02619, EC 2.6.1.1). Catalysed by aspartate aminotransferase: MuYL_0520, MuYL_2402, MuYL_2548.
- Mercaptopyruvate => Pyruvate. Mercaptopyruvate + Thioredoxin <=> Hydrogen sulfide + Pyruvate + Thioredoxin disulfide (R03105, EC 2.8.1.2). Catalysed by thiosulfate/3-mercaptopyruvate sulfurtransferase: MuYL_4069.
- L-Cysteine <=> Mercaptopyruvate. L-Cysteine + 2-Oxoglutarate <=> Mercaptopyruvate + Glutamate (R00896, EC 2.6.1.1). Catalysed by aspartate aminotransferase: MuYL_0520, MuYL_2402, MuYL_2548.
- L-Cysteate <=> 3-Sulfopyruvate. L-Cysteate + 2-Oxoglutarate <=> 3-Sulfopyruvate + L-Glutamate (R02433, EC 2.6.1.1). Catalysed by aspartate aminotransferase: MuYL_0520, MuYL_2402, MuYL_2548.
- L-Cystine => Thiocysteine. L-Cystine + H2O <=> Pyruvate + Ammonia + Thiocysteine (R02408, EC 4.4.1.1). Catalysed by cystathionine gamma-lyase: MuYL_2164.
- L-Serine => Dehydroalanine. L-Serine <=> Dehydroalanine + H2O (R00590, EC 4.3.1.17). Catalysed by L-serine dehydratase: MuYL_4128.
- O-Phospho-L-serine <=> 3-Phosphonooxypyruvate. O-Phospho-L-serine + 2-Oxoglutarate <=> 3-Phosphonooxypyruvate + L-Glutamate (R04173, EC 2.6.1.52). Catalysed by phosphoserine aminotransferase: MuYL_2091.
- 3-Phosphonooxypyruvate <=> 3-Phospho-D-glycerate. 3-Phospho-D-glycerate + NAD+ <=> 3-Phosphonooxypyruvate + NADH + H+ (R01513, EC 1.1.1.95). Catalysed by D-3-phosphoglycerate dehydrogenase / 2-oxoglutarate reductase: MuYL_0771, MuYL_0868, MuYL_2092.
- O-Acetyl-L-serine => S-Sulfo-L-cysteine. O-Acetyl-L-serine + Thiosulfate <=> S-Sulfo-L-cysteine + Acetate (R03132, EC 2.5.1.144). Catalysed by S-sulfo-L-cysteine synthase (O-acetyl-L-serine-dependent): MuYL_0420.
- L-Methionine S-oxide => L-Methionine. L-Methionine + Thioredoxin disulfide + H2O <=> L-Methionine S-oxide + Thioredoxin (R02025, EC 1.8.4.14). Catalysed by L-methionine (R)-S-oxide reductase: MuYL_2763.
- (2R)-3-Sulfolactate <=> 3-Sulfopyruvate. (2R)-3-Sulfolactate + NAD+ <=> 3-Sulfopyruvate + NADH + H+ (R07136, EC 1.1.1.37). Catalysed by malate dehydrogenase: MuYL_3137.

[Modules complete in this genome]
- Methionine degradation (M00035)
- Cysteine biosynthesis, homocysteine + serine => cysteine (M00338)
